Taurine and hypotaurine metabolism - Neodiprion fabricii
KEGG pathway nfb00430
Organism: Neodiprion fabricii (Eukaryotes > Animals > Insects > Hymenoptera)
Derived from the reference map by orthology, which does not show that the pathway is active here.
Class: Metabolism > Metabolism of other amino acids

## Reactions
  L-Cysteine => 3-Sulfino-L-alanine. L-Cysteine + Oxygen <=> 3-Sulfino-L-alanine (R00893, EC 1.13.11.20). Catalysed by cysteine dioxygenase: 124176658.
  L-Cysteate => Taurine. L-Cysteate <=> Taurine + CO2 (R01682, EC 4.1.1.15, 4.1.1.29). Catalysed by glutamate decarboxylase: Gad1 (124179687); sulfinoalanine decarboxylase / aspartate 1-decarboxylase: black (124177445), 124185680, 124186393.
  Taurine => 5-L-Glutamyl-taurine. (5-L-Glutamyl)-peptide + Taurine <=> Peptide + 5-L-Glutamyl-taurine (R01687, EC 2.3.2.2). Catalysed by gamma-glutamyltranspeptidase / glutathione hydrolase / leukotriene-C4 hydrolase: 124179054, 124183396.
  3-Sulfino-L-alanine => Hypotaurine. 3-Sulfino-L-alanine <=> Hypotaurine + CO2 (R02466, EC 4.1.1.15, 4.1.1.29). Catalysed by glutamate decarboxylase: Gad1; sulfinoalanine decarboxylase / aspartate 1-decarboxylase: black, 124185680, 124186393.
  Cysteamine => Hypotaurine. Cysteamine + Oxygen <=> Hypotaurine (R02467, EC 1.13.11.19). Catalysed by cysteamine dioxygenase: 124174331.
